Organism: Providencia burhodogranariea DSM 19968. Proteins placed by automatic annotation (unreviewed entries).

Member: 3-deoxy-manno-octulosonate-8-phosphatase (EC 3.1.3.45). Genes: OOA_13187 (K8WI42)
  3-deoxy-alpha-D-manno-2-octulosonate-8-phosphate + H2O = 3-deoxy-alpha-D-manno-oct-2-ulosonate + phosphate [RHEA:11500]
Member: 3-deoxy-8-phosphooctulonate synthase (EC 2.5.1.55). Genes: kdsA (OOA_06743, K8WRA7)
  D-arabinose 5-phosphate + phosphoenolpyruvate + H2O = 3-deoxy-alpha-D-manno-2-octulosonate-8-phosphate + phosphate [RHEA:14053]
Member: UDP-glucuronic acid oxidase (UDP-4-keto-hexauronic acid decarboxylating) (EC 1.1.1.305); UDP-4-amino-4-deoxy-L-arabinose formyltransferase (EC 2.1.2.13). Genes: arnA (OOA_07375, K8WPA4)
  UDP-alpha-D-glucuronate + NAD(+) = UDP-beta-L-threo-pentopyranos-4-ulose + CO2 + NADH [RHEA:24702]
  UDP-4-amino-4-deoxy-beta-L-arabinose + (6R)-10-formyltetrahydrofolate = UDP-4-deoxy-4-formamido-beta-L-arabinose + (6S)-5,6,7,8-tetrahydrofolate + H(+) [RHEA:24706]
Member: UDP-4-amino-4-deoxy-L-arabinose aminotransferase (EC 2.6.1.87). Genes: arnB (OOA_07385, K8WR20)
  UDP-4-amino-4-deoxy-beta-L-arabinose + 2-oxoglutarate = UDP-beta-L-threo-pentopyranos-4-ulose + L-glutamate [RHEA:24710]
Member: undecaprenyl-phosphate 4-deoxy-4-formamido-L-arabinose transferase (EC 2.4.2.53). Genes: arnC (OOA_07380, K8X1R6)
  UDP-4-deoxy-4-formamido-beta-L-arabinose + di-trans,octa-cis-undecaprenyl phosphate = 4-deoxy-4-formamido-alpha-L-arabinopyranosyl di-trans,octa-cis-undecaprenyl phosphate + UDP [RHEA:27722]
Member: 4-deoxy-4-formamido-L-arabinose-phosphoundecaprenol deformylase (EC 3.5.1.n3). Genes: arnD (OOA_07370, K8WP66)
  4-deoxy-4-formamido-alpha-L-arabinopyranosyl di-trans,octa-cis-undecaprenyl phosphate + H2O = 4-amino-4-deoxy-alpha-L-arabinopyranosyl di-trans,octa-cis-undecaprenyl phosphate + formate [RHEA:27734]
Member: Kdo2-lipid IVA acyltransferase (EC 2.3.1.241). Genes: lpxL (OOA_08627, K8X1F5)
  an alpha-Kdo-(2->4)-alpha-Kdo-(2->6)-lipid IVA + a fatty acyl-[ACP] = an alpha-Kdo-(2->4)-alpha-Kdo-(2->6)-(acyl)-lipid IVA + holo-[ACP] [RHEA:69396]
Member: acyl-Kdo2-lipid IVA acyltransferase (EC 2.3.1.243). Genes: lpxM (OOA_06521, K8X2D6)
  an alpha-Kdo-(2->4)-alpha-Kdo-(2->6)-(acyl)-lipid IVA + a fatty acyl-[ACP] = an alpha-Kdo-(2->4)-alpha-Kdo-(2->6)-lipid A + holo-[ACP] [RHEA:69400]
Other members. Genes: arnE (OOA_07360, K8WR16), arnF (OOA_07355, K8X1R2)

Pathway: lipopolysaccharide biosynthesis (bacterial outer membrane biogenesis) in Providencia burhodogranariea DSM 19968.
